Clusters of the STRING functional association network
Organism: Anopheles epiroticus

Metabolism of nucleotides: A0A182NZP6 (Inosine-5'-monophosphate dehydrogenase); A0A182P2A8 (Uridine phosphorylase); A0A182P307 (ATP_bind_3 domain-containing protein); Adk2 (Adenylate kinase); A0A182P7T2 (Uncharacterized protein); A0A182P8R9 (Uridine kinase); A0A182P8Z7 (Uncharacterized protein); A0A182PA83 (Uncharacterized protein); A0A182PA93 (PRK domain-containing protein); A0A182PBL9 (PfkB domain-containing protein); A0A182PBZ2 (UMP-CMP kinase); A0A182PCT2 (Uncharacterized protein); A0A182PE87 (Uncharacterized protein); A0A182PGQ3 (Uncharacterized protein); A0A182PGQ4 (Uncharacterized protein); A0A182PGR5 (dNK domain-containing protein); A0A182PH60 (Uncharacterized protein); A0A182PHE2 (S-methyl-5'-thioadenosine phosphorylase); A0A182PIL7 (Uncharacterized protein); A0A182PLQ7 (Inosine triphosphate pyrophosphatase); A0A182PMK4 (Pribosyltran domain-containing protein); A0A182PN54 (5'-nucleotidase); A0A182PNA0 (Uncharacterized protein); A0A182PPM1 (CMP/dCMP-type deaminase domain-containing protein); A0A182PQ60 (AMP deaminase); A0A182PQ90 (Thymidylate_kin domain-containing protein); A0A182PR21 (Uncharacterized protein); A0A182PRV7 (Uncharacterized protein); A0A182PS43 (Adenylosuccinate synthetase); A0A182PSB4 (Thymidylat_synt domain-containing protein); A0A182PT56 (Adenylate kinase isoenzyme 6 homolog); A0A182PUX4 (Uncharacterized protein); A0A182PVX6 (PfkB domain-containing protein); A0A182PWM7 (Uncharacterized protein)
Nucleoside monophosphate metabolic process, and Nucleotide salvage: A0A182P2A8 (Uridine phosphorylase); Adk2 (Adenylate kinase); A0A182P8R9 (Uridine kinase); A0A182P8Z7 (Uncharacterized protein); A0A182PA83 (Uncharacterized protein); A0A182PA93 (PRK domain-containing protein); A0A182PBL9 (PfkB domain-containing protein); A0A182PBZ2 (UMP-CMP kinase); A0A182PCT2 (Uncharacterized protein); A0A182PGQ3 (Uncharacterized protein); A0A182PGQ4 (Uncharacterized protein); A0A182PGR5 (dNK domain-containing protein); A0A182PH60 (Uncharacterized protein); A0A182PIL7 (Uncharacterized protein); A0A182PN54 (5'-nucleotidase); A0A182PNA0 (Uncharacterized protein); A0A182PPM1 (CMP/dCMP-type deaminase domain-containing protein); A0A182PQ90 (Thymidylate_kin domain-containing protein); A0A182PR21 (Uncharacterized protein); A0A182PRV7 (Uncharacterized protein); A0A182PSB4 (Thymidylat_synt domain-containing protein); A0A182PT56 (Adenylate kinase isoenzyme 6 homolog); A0A182PUX4 (Uncharacterized protein); A0A182PVX6 (PfkB domain-containing protein); A0A182PWM7 (Uncharacterized protein)
Mixed, incl. Nucleotide salvage, and Ribonucleoside monophosphate catabolic process: A0A182P2A8 (Uridine phosphorylase); A0A182P8R9 (Uridine kinase); A0A182P8Z7 (Uncharacterized protein); A0A182PA83 (Uncharacterized protein); A0A182PA93 (PRK domain-containing protein); A0A182PBZ2 (UMP-CMP kinase); A0A182PGQ3 (Uncharacterized protein); A0A182PGQ4 (Uncharacterized protein); A0A182PGR5 (dNK domain-containing protein); A0A182PH60 (Uncharacterized protein); A0A182PIL7 (Uncharacterized protein); A0A182PN54 (5'-nucleotidase); A0A182PPM1 (CMP/dCMP-type deaminase domain-containing protein); A0A182PQ90 (Thymidylate_kin domain-containing protein); A0A182PR21 (Uncharacterized protein); A0A182PRV7 (Uncharacterized protein); A0A182PSB4 (Thymidylat_synt domain-containing protein); A0A182PUX4 (Uncharacterized protein); A0A182PVX6 (PfkB domain-containing protein); A0A182PWM7 (Uncharacterized protein)
Pyrimidine salvage, and 5-nucleotidase activity: A0A182P2A8 (Uridine phosphorylase); A0A182P8R9 (Uridine kinase); A0A182P8Z7 (Uncharacterized protein); A0A182PA83 (Uncharacterized protein); A0A182PA93 (PRK domain-containing protein); A0A182PBZ2 (UMP-CMP kinase); A0A182PGQ4 (Uncharacterized protein); A0A182PN54 (5'-nucleotidase); A0A182PRV7 (Uncharacterized protein); A0A182PUX4 (Uncharacterized protein); A0A182PWM7 (Uncharacterized protein)
Pyrimidine salvage, and AAA domain: A0A182P2A8 (Uridine phosphorylase); A0A182P8R9 (Uridine kinase); A0A182PA83 (Uncharacterized protein); A0A182PA93 (PRK domain-containing protein); A0A182PBZ2 (UMP-CMP kinase); A0A182PUX4 (Uncharacterized protein)
5-nucleotidase activity, and Adenosine-diphosphatase activity: A0A182P8Z7 (Uncharacterized protein); A0A182PGQ4 (Uncharacterized protein); A0A182PN54 (5'-nucleotidase); A0A182PRV7 (Uncharacterized protein); A0A182PWM7 (Uncharacterized protein)
2-deoxyribonucleotide biosynthetic process: A0A182PGQ3 (Uncharacterized protein); A0A182PGR5 (dNK domain-containing protein); A0A182PPM1 (CMP/dCMP-type deaminase domain-containing protein); A0A182PQ90 (Thymidylate_kin domain-containing protein); A0A182PSB4 (Thymidylat_synt domain-containing protein)
Purine biosynthesis, and Purine nucleotide salvage: A0A182NZP6 (Inosine-5'-monophosphate dehydrogenase); A0A182P7T2 (Uncharacterized protein); A0A182PE87 (Uncharacterized protein); A0A182PHE2 (S-methyl-5'-thioadenosine phosphorylase); A0A182PLQ7 (Inosine triphosphate pyrophosphatase); A0A182PMK4 (Pribosyltran domain-containing protein); A0A182PQ60 (AMP deaminase); A0A182PS43 (Adenylosuccinate synthetase)
Negative regulation of cation channel activity, and Positive regulation of eye photoreceptor cell development: A0A182PH82 (Uncharacterized protein); A0A182PJA8 (Protein kinase domain-containing protein); A0A182PK40 (Uncharacterized protein); A0A182PKR1 (Uncharacterized protein); A0A182PKR2 (Uncharacterized protein)
Cytidine and deoxycytidylate deaminase domain, and HD domain: A0A182NZY4 (Uncharacterized protein); A0A182P7T1 (HD domain-containing protein); A0A182P816 (CMP/dCMP-type deaminase domain-containing protein); A0A182PHZ2 (CMP/dCMP-type deaminase domain-containing protein); A0A182PJ34 (IU_nuc_hydro domain-containing protein)
Ribonucleoside hydrolase-like, and NAD biosynthetic process: A0A182P2C7 (Uncharacterized protein); A0A182P4P9 (Uncharacterized protein); A0A182P6Y1 (IU_nuc_hydro domain-containing protein); A0A182PF09 (Dolichol phosphate-mannose biosynthesis regulatory protein); A0A182PG29 (IU_nuc_hydro domain-containing protein)
Mixed, incl. Interconversion of nucleotide di- and triphosphates, and C2C2 Zinc finger: A0A182P174 (G domain-containing protein); A0A182P175 (OBG-type G domain-containing protein); A0A182P827 (CTP synthase); A0A182P8B4 (Ribonucleoside-diphosphate reductase); A0A182P9H5 (Uncharacterized protein); A0A182PCG3 (Translation factor GUF1 homolog, mitochondrial); A0A182PE51 (DM10 domain-containing protein); A0A182PIU1 (Uncharacterized protein); A0A182PP19 (MADF domain-containing protein); A0A182PQJ6 (Uncharacterized protein); Adk3 (GTP:AMP phosphotransferase, mitochondrial); A0A182PWA8 (Uncharacterized protein)
Ribonucleoside-diphosphate reductase activity, and Adenylate kinase: A0A182P8B4 (Ribonucleoside-diphosphate reductase); A0A182PE51 (DM10 domain-containing protein); A0A182PIU1 (Uncharacterized protein); Adk3 (GTP:AMP phosphotransferase, mitochondrial); A0A182PWA8 (Uncharacterized protein)
Caffeine metabolism, and Allantoin metabolic process: A0A182P184 (TR_THY domain-containing protein); A0A182P2E0 (Sulfotransfer_1 domain-containing protein); A0A182PAR6 (Uricase); A0A182PHL5 (Uncharacterized protein); A0A182PHL6 (Uncharacterized protein); A0A182PJ61 (Ald_Xan_dh_C domain-containing protein); A0A182PKU9 (OHCU_decarbox domain-containing protein); A0A182PP73 (Uncharacterized protein); A0A182PQ74 (Guanine deaminase); A0A182PR28 (Amidohydro-rel domain-containing protein); A0A182PWW4 (FAD-binding PCMH-type domain-containing protein); A0A182PWW5 (2Fe-2S ferredoxin-type domain-containing protein); A0A240PKA6 (FAD-binding PCMH-type domain-containing protein); A0A240PL19 (Aldehyde oxidase); A0A240PM44 (FAD-binding PCMH-type domain-containing protein); A0A240PNF0 (FAD-binding PCMH-type domain-containing protein)
Aldehyde oxidase/xanthine dehydrogenase: A0A182P2E0 (Sulfotransfer_1 domain-containing protein); A0A182PHL5 (Uncharacterized protein); A0A182PHL6 (Uncharacterized protein); A0A182PJ61 (Ald_Xan_dh_C domain-containing protein); A0A182PQ74 (Guanine deaminase); A0A182PWW4 (FAD-binding PCMH-type domain-containing protein); A0A182PWW5 (2Fe-2S ferredoxin-type domain-containing protein); A0A240PKA6 (FAD-binding PCMH-type domain-containing protein); A0A240PL19 (Aldehyde oxidase); A0A240PM44 (FAD-binding PCMH-type domain-containing protein); A0A240PNF0 (FAD-binding PCMH-type domain-containing protein)
Aldehyde oxidase activity: A0A182PHL5 (Uncharacterized protein); A0A182PQ74 (Guanine deaminase); A0A240PL19 (Aldehyde oxidase); A0A240PM44 (FAD-binding PCMH-type domain-containing protein); A0A240PNF0 (FAD-binding PCMH-type domain-containing protein)
Allantoin metabolic process, and Urate metabolic process: A0A182P184 (TR_THY domain-containing protein); A0A182PAR6 (Uricase); A0A182PKU9 (OHCU_decarbox domain-containing protein); A0A182PP73 (Uncharacterized protein); A0A182PR28 (Amidohydro-rel domain-containing protein)
Spermine metabolic process, and Hypusine synthesis from eIF5A-lysine: A0A182P0R1 (Eukaryotic translation initiation factor 5A); A0A182PAR9 (Uncharacterized protein); A0A182PF47 (Uncharacterized protein); A0A182PGG0 (PABS domain-containing protein); A0A182PI53 (Amino_oxidase domain-containing protein); A0A182PI88 (Amine oxidase); A0A182PNE1 (Deoxyhypusine hydroxylase); A0A182PRZ2 (Uncharacterized protein)
Respiratory chain complex: A0A182NZM2 (Cytochrome c oxidase subunit Va); A0A182NZQ0 (NADH dehydrogenase [ubiquinone] 1 alpha subcomplex subunit 10, mitocho); A0A182P0Z8 (Uncharacterized protein); A0A182P1M1 (NADH dehydrogenase [ubiquinone] 1 alpha subcomplex subunit 12); A0A182P1X3 (Epimerase domain-containing protein); A0A182P210 (Uncharacterized protein); A0A182P312 (Uncharacterized protein); A0A182P3C2 (Uncharacterized protein); A0A182P3L0 (Uncharacterized protein); A0A182P3Q5 (Uncharacterized protein); A0A182P6F8 (DUF4706 domain-containing protein); A0A182P7I0 (Uncharacterized protein); A0A182P7R6 (NADH dehydrogenase [ubiquinone] 1 subunit C2); A0A182P941 (Uncharacterized protein); A0A182P9P8 (Uncharacterized protein); A0A182PB87 (Complex1_30kDa domain-containing protein); A0A182PBE3 (Uncharacterized protein); A0A182PBG5 (Uncharacterized protein); A0A182PBG8 (Uncharacterized protein); A0A182PCR4 (Cytochrome b-c1 complex subunit 6); A0A182PCV5 (L51_S25_CI-B8 domain-containing protein); A0A182PDL5 (Uncharacterized protein); A0A182PDX6 (NADH dehydrogenase [ubiquinone] flavoprotein 1, mitochondrial); A0A182PE55 (Oxidored_q6 domain-containing protein); A0A182PEA7 (Uncharacterized protein); A0A182PFC0 (Uncharacterized protein); A0A182PFI5 (Uncharacterized protein); A0A182PFZ6 (Uncharacterized protein); A0A182PGJ9 (Uncharacterized protein); A0A182PHE9 (Uncharacterized protein); A0A182PHK0 (Uncharacterized protein); A0A182PI14 (Oxidored_q6 domain-containing protein); A0A182PIJ6 (Cytochrome c domain-containing protein); A0A182PIL0 (NADH dehydrogenase [ubiquinone] 1 alpha subcomplex subunit 8); A0A182PIN9 (Complex1_49kDa domain-containing protein); A0A182PJE9 (Uncharacterized protein); A0A182PJQ0 (Uncharacterized protein); A0A182PJR2 (COX6C domain-containing protein); A0A182PKV4 (Uncharacterized protein); A0A182PKX0 (dNK domain-containing protein); A0A182PL50 (Uncharacterized protein); A0A182PM65 (Complex1_49kDa domain-containing protein); A0A182PMF9 (Cytochrome b-c1 complex subunit Rieske, mitochondrial); A0A182PMM6 (Uncharacterized protein); A0A182PPG7 (Uncharacterized protein); A0A182PPG8 (Cytochrome c oxidase subunit); A0A182PQL2 (Uncharacterized protein); A0A182PQX9 (GRAM domain-containing protein); A0A182PRJ5 (Uncharacterized protein); A0A182PSJ4 (Uncharacterized protein); A0A182PUB5 (Uncharacterized protein); A0A182PUC9 (Uncharacterized protein); A0A182PVW9 (Uncharacterized protein); A0A182PWE7 (Uncharacterized protein)
Respiratory chain complex: A0A182NZM2 (Cytochrome c oxidase subunit Va); A0A182NZQ0 (NADH dehydrogenase [ubiquinone] 1 alpha subcomplex subunit 10, mitocho); A0A182P1M1 (NADH dehydrogenase [ubiquinone] 1 alpha subcomplex subunit 12); A0A182P1X3 (Epimerase domain-containing protein); A0A182P210 (Uncharacterized protein); A0A182P312 (Uncharacterized protein); A0A182P3C2 (Uncharacterized protein); A0A182P3L0 (Uncharacterized protein); A0A182P3Q5 (Uncharacterized protein); A0A182P6F8 (DUF4706 domain-containing protein); A0A182P7I0 (Uncharacterized protein); A0A182P7R6 (NADH dehydrogenase [ubiquinone] 1 subunit C2); A0A182P941 (Uncharacterized protein); A0A182P9P8 (Uncharacterized protein); A0A182PB87 (Complex1_30kDa domain-containing protein); A0A182PBE3 (Uncharacterized protein); A0A182PBG5 (Uncharacterized protein); A0A182PBG8 (Uncharacterized protein); A0A182PCR4 (Cytochrome b-c1 complex subunit 6); A0A182PCV5 (L51_S25_CI-B8 domain-containing protein); A0A182PDL5 (Uncharacterized protein); A0A182PDX6 (NADH dehydrogenase [ubiquinone] flavoprotein 1, mitochondrial); A0A182PE55 (Oxidored_q6 domain-containing protein); A0A182PEA7 (Uncharacterized protein); A0A182PFC0 (Uncharacterized protein); A0A182PFI5 (Uncharacterized protein); A0A182PFZ6 (Uncharacterized protein); A0A182PGJ9 (Uncharacterized protein); A0A182PHK0 (Uncharacterized protein); A0A182PI14 (Oxidored_q6 domain-containing protein); A0A182PIL0 (NADH dehydrogenase [ubiquinone] 1 alpha subcomplex subunit 8); A0A182PIN9 (Complex1_49kDa domain-containing protein); A0A182PJE9 (Uncharacterized protein); A0A182PJQ0 (Uncharacterized protein); A0A182PJR2 (COX6C domain-containing protein); A0A182PKV4 (Uncharacterized protein); A0A182PKX0 (dNK domain-containing protein); A0A182PL50 (Uncharacterized protein); A0A182PM65 (Complex1_49kDa domain-containing protein); A0A182PMF9 (Cytochrome b-c1 complex subunit Rieske, mitochondrial); A0A182PMM6 (Uncharacterized protein); A0A182PPG8 (Cytochrome c oxidase subunit); A0A182PQL2 (Uncharacterized protein); A0A182PRJ5 (Uncharacterized protein); A0A182PSJ4 (Uncharacterized protein); A0A182PUB5 (Uncharacterized protein); A0A182PUC9 (Uncharacterized protein); A0A182PWE7 (Uncharacterized protein)
NADH dehydrogenase complex: A0A182NZQ0 (NADH dehydrogenase [ubiquinone] 1 alpha subcomplex subunit 10, mitocho); A0A182P1M1 (NADH dehydrogenase [ubiquinone] 1 alpha subcomplex subunit 12); A0A182P1X3 (Epimerase domain-containing protein); A0A182P210 (Uncharacterized protein); A0A182P312 (Uncharacterized protein); A0A182P3C2 (Uncharacterized protein); A0A182P3Q5 (Uncharacterized protein); A0A182P7I0 (Uncharacterized protein); A0A182P7R6 (NADH dehydrogenase [ubiquinone] 1 subunit C2); A0A182PB87 (Complex1_30kDa domain-containing protein); A0A182PBE3 (Uncharacterized protein); A0A182PBG8 (Uncharacterized protein); A0A182PCR4 (Cytochrome b-c1 complex subunit 6); A0A182PCV5 (L51_S25_CI-B8 domain-containing protein); A0A182PDL5 (Uncharacterized protein); A0A182PDX6 (NADH dehydrogenase [ubiquinone] flavoprotein 1, mitochondrial); A0A182PE55 (Oxidored_q6 domain-containing protein); A0A182PEA7 (Uncharacterized protein); A0A182PFI5 (Uncharacterized protein); A0A182PGJ9 (Uncharacterized protein); A0A182PHK0 (Uncharacterized protein); A0A182PI14 (Oxidored_q6 domain-containing protein); A0A182PIL0 (NADH dehydrogenase [ubiquinone] 1 alpha subcomplex subunit 8); A0A182PIN9 (Complex1_49kDa domain-containing protein); A0A182PJE9 (Uncharacterized protein); A0A182PJQ0 (Uncharacterized protein); A0A182PKV4 (Uncharacterized protein); A0A182PM65 (Complex1_49kDa domain-containing protein); A0A182PMF9 (Cytochrome b-c1 complex subunit Rieske, mitochondrial); A0A182PQL2 (Uncharacterized protein); A0A182PRJ5 (Uncharacterized protein); A0A182PSJ4 (Uncharacterized protein); A0A182PUC9 (Uncharacterized protein)
NADH dehydrogenase complex: A0A182NZQ0 (NADH dehydrogenase [ubiquinone] 1 alpha subcomplex subunit 10, mitocho); A0A182P1M1 (NADH dehydrogenase [ubiquinone] 1 alpha subcomplex subunit 12); A0A182P1X3 (Epimerase domain-containing protein); A0A182P210 (Uncharacterized protein); A0A182P312 (Uncharacterized protein); A0A182P3C2 (Uncharacterized protein); A0A182P3Q5 (Uncharacterized protein); A0A182P7I0 (Uncharacterized protein); A0A182P7R6 (NADH dehydrogenase [ubiquinone] 1 subunit C2); A0A182PB87 (Complex1_30kDa domain-containing protein); A0A182PBE3 (Uncharacterized protein); A0A182PBG8 (Uncharacterized protein); A0A182PCV5 (L51_S25_CI-B8 domain-containing protein); A0A182PDL5 (Uncharacterized protein); A0A182PDX6 (NADH dehydrogenase [ubiquinone] flavoprotein 1, mitochondrial); A0A182PE55 (Oxidored_q6 domain-containing protein); A0A182PEA7 (Uncharacterized protein); A0A182PFI5 (Uncharacterized protein); A0A182PGJ9 (Uncharacterized protein); A0A182PIL0 (NADH dehydrogenase [ubiquinone] 1 alpha subcomplex subunit 8); A0A182PIN9 (Complex1_49kDa domain-containing protein); A0A182PJE9 (Uncharacterized protein); A0A182PJQ0 (Uncharacterized protein); A0A182PKV4 (Uncharacterized protein); A0A182PQL2 (Uncharacterized protein); A0A182PRJ5 (Uncharacterized protein); A0A182PSJ4 (Uncharacterized protein); A0A182PUC9 (Uncharacterized protein)
NADH dehydrogenase complex: A0A182P1M1 (NADH dehydrogenase [ubiquinone] 1 alpha subcomplex subunit 12); A0A182P1X3 (Epimerase domain-containing protein); A0A182P210 (Uncharacterized protein); A0A182P312 (Uncharacterized protein); A0A182P3C2 (Uncharacterized protein); A0A182P3Q5 (Uncharacterized protein); A0A182P7I0 (Uncharacterized protein); A0A182P7R6 (NADH dehydrogenase [ubiquinone] 1 subunit C2); A0A182PBE3 (Uncharacterized protein); A0A182PCV5 (L51_S25_CI-B8 domain-containing protein); A0A182PIL0 (NADH dehydrogenase [ubiquinone] 1 alpha subcomplex subunit 8); A0A182PJE9 (Uncharacterized protein); A0A182PJQ0 (Uncharacterized protein); A0A182PKV4 (Uncharacterized protein); A0A182PQL2 (Uncharacterized protein); A0A182PRJ5 (Uncharacterized protein); A0A182PUC9 (Uncharacterized protein)
NADH dehydrogenase complex: A0A182P1M1 (NADH dehydrogenase [ubiquinone] 1 alpha subcomplex subunit 12); A0A182P1X3 (Epimerase domain-containing protein); A0A182P3Q5 (Uncharacterized protein); A0A182PBE3 (Uncharacterized protein); A0A182PCV5 (L51_S25_CI-B8 domain-containing protein); A0A182PIL0 (NADH dehydrogenase [ubiquinone] 1 alpha subcomplex subunit 8); A0A182PKV4 (Uncharacterized protein); A0A182PQL2 (Uncharacterized protein); A0A182PRJ5 (Uncharacterized protein); A0A182PUC9 (Uncharacterized protein)
NADH dehydrogenase complex: A0A182P1X3 (Epimerase domain-containing protein); A0A182P3Q5 (Uncharacterized protein); A0A182PIL0 (NADH dehydrogenase [ubiquinone] 1 alpha subcomplex subunit 8); A0A182PQL2 (Uncharacterized protein); A0A182PRJ5 (Uncharacterized protein)
Mixed, incl. NADH ubiquinone oxidoreductase subunit NDUFA12, and Ribosomal protein/NADH dehydrogenase domain: A0A182P1M1 (NADH dehydrogenase [ubiquinone] 1 alpha subcomplex subunit 12); A0A182PBE3 (Uncharacterized protein); A0A182PCV5 (L51_S25_CI-B8 domain-containing protein); A0A182PKV4 (Uncharacterized protein); A0A182PUC9 (Uncharacterized protein)
Mixed, incl. Formin, FH3 domain, and Coiled-coil domain-containing protein 174-like: A0A182P209 (Uncharacterized protein); A0A182P456 (Uncharacterized protein); A0A182P5R7 (Uncharacterized protein); A0A182P5R8 (Uncharacterized protein); A0A182P9Y6 (Uncharacterized protein); A0A182P9Y9 (Uncharacterized protein); A0A182PC42 (Uncharacterized protein); A0A182PFI0 (Profilin); A0A182PIK0 (Uncharacterized protein); A0A182PK38 (Uncharacterized protein); A0A182PKU2 (Uncharacterized protein); A0A182PM21 (PH domain-containing protein); A0A182PNY0 (Uncharacterized protein); A0A182PRU3 (Uncharacterized protein); A0A182PRU5 (Uncharacterized protein); A0A182PT53 (Uncharacterized protein); A0A182PUG0 (Uncharacterized protein); A0A182PVZ7 (Uncharacterized protein)
Regulation of actomyosin structure organization, and Anillin, PH domain: A0A182P209 (Uncharacterized protein); A0A182P5R7 (Uncharacterized protein); A0A182P5R8 (Uncharacterized protein); A0A182P9Y9 (Uncharacterized protein); A0A182PIK0 (Uncharacterized protein); A0A182PK38 (Uncharacterized protein); A0A182PKU2 (Uncharacterized protein); A0A182PM21 (PH domain-containing protein); A0A182PT53 (Uncharacterized protein); A0A182PUG0 (Uncharacterized protein); A0A182PVZ7 (Uncharacterized protein)
Mitochondrial electron transport, NADH to ubiquinone, and 2Fe-2S iron-sulfur cluster binding domain: A0A182PB87 (Complex1_30kDa domain-containing protein); A0A182PDX6 (NADH dehydrogenase [ubiquinone] flavoprotein 1, mitochondrial); A0A182PEA7 (Uncharacterized protein); A0A182PFI5 (Uncharacterized protein); A0A182PGJ9 (Uncharacterized protein); A0A182PSJ4 (Uncharacterized protein)
Mixed, incl. Unconventional class IX myosin, and Negative regulation of endocytic recycling: A0A182P209 (Uncharacterized protein); A0A182PIK0 (Uncharacterized protein); A0A182PK38 (Uncharacterized protein); A0A182PUG0 (Uncharacterized protein); A0A182PVZ7 (Uncharacterized protein)
Mitochondrial respiratory chain complex IV: A0A182NZM2 (Cytochrome c oxidase subunit Va); A0A182P3L0 (Uncharacterized protein); A0A182P6F8 (DUF4706 domain-containing protein); A0A182P941 (Uncharacterized protein); A0A182P9P8 (Uncharacterized protein); A0A182PBG5 (Uncharacterized protein); A0A182PFC0 (Uncharacterized protein); A0A182PJR2 (COX6C domain-containing protein); A0A182PPG8 (Cytochrome c oxidase subunit); A0A182PUB5 (Uncharacterized protein)
Mitochondrial electron transport, cytochrome c to oxygen: A0A182NZM2 (Cytochrome c oxidase subunit Va); A0A182P3L0 (Uncharacterized protein); A0A182P6F8 (DUF4706 domain-containing protein); A0A182PFC0 (Uncharacterized protein); A0A182PJR2 (COX6C domain-containing protein)
Respiratory chain complex III, and Cytochrome-c oxidase activity: A0A182P0Z8 (Uncharacterized protein); A0A182PHE9 (Uncharacterized protein); A0A182PIJ6 (Cytochrome c domain-containing protein); A0A182PQX9 (GRAM domain-containing protein); A0A182PVW9 (Uncharacterized protein)
Formation of ATP by chemiosmotic coupling: A0A182NZP8 (ATP synthase subunit d, mitochondrial); A0A182NZQ3 (ATP-synt_C domain-containing protein); A0A182P0H6 (ATP-synt_DE_N domain-containing protein); A0A182P1D6 (ATP synthase subunit beta); A0A182P1F8 (ATP synthase subunit beta); A0A182P351 (ATP-synt_C domain-containing protein); A0A182P6B3 (Uncharacterized protein); A0A182P7T5 (ATP-synt_C domain-containing protein); A0A182P926 (Uncharacterized protein); A0A182P9G6 (Uncharacterized protein); A0A182P9G7 (SynN domain-containing protein); A0A182PA82 (ATP synthase subunit); A0A182PD01 (ATP synthase subunit gamma); A0A182PHE7 (ATP synthase subunit alpha); A0A182PP93 (Uncharacterized protein); A0A182PR58 (Gustatory receptor); A0A182PR70 (Gustatory receptor); A0A182PR71 (Uncharacterized protein); A0A182PS37 (Uncharacterized protein); A0A182PSQ5 (ATP synthase-coupling factor 6, mitochondrial); A0A182PT66 (Uncharacterized protein); A0A182PUS2 (Uncharacterized protein); A0A182PZ73 (Uncharacterized protein)
Proton-transporting ATP synthase complex: A0A182NZP8 (ATP synthase subunit d, mitochondrial); A0A182NZQ3 (ATP-synt_C domain-containing protein); A0A182P0H6 (ATP-synt_DE_N domain-containing protein); A0A182P1D6 (ATP synthase subunit beta); A0A182P1F8 (ATP synthase subunit beta); A0A182P351 (ATP-synt_C domain-containing protein); A0A182P7T5 (ATP-synt_C domain-containing protein); A0A182P926 (Uncharacterized protein); A0A182P9G6 (Uncharacterized protein); A0A182PA82 (ATP synthase subunit); A0A182PD01 (ATP synthase subunit gamma); A0A182PHE7 (ATP synthase subunit alpha); A0A182PR58 (Gustatory receptor); A0A182PR71 (Uncharacterized protein); A0A182PSQ5 (ATP synthase-coupling factor 6, mitochondrial); A0A182PT66 (Uncharacterized protein); A0A182PUS2 (Uncharacterized protein); A0A182PZ73 (Uncharacterized protein)
Proton-transporting ATP synthase complex: A0A182NZP8 (ATP synthase subunit d, mitochondrial); A0A182P0H6 (ATP-synt_DE_N domain-containing protein); A0A182P926 (Uncharacterized protein); A0A182PA82 (ATP synthase subunit); A0A182PD01 (ATP synthase subunit gamma); A0A182PHE7 (ATP synthase subunit alpha); A0A182PR71 (Uncharacterized protein); A0A182PSQ5 (ATP synthase-coupling factor 6, mitochondrial); A0A182PUS2 (Uncharacterized protein); A0A182PZ73 (Uncharacterized protein)
Proton-transporting ATP synthase complex, coupling factor F(o): A0A182P0H6 (ATP-synt_DE_N domain-containing protein); A0A182PA82 (ATP synthase subunit); A0A182PSQ5 (ATP synthase-coupling factor 6, mitochondrial); A0A182PUS2 (Uncharacterized protein); A0A182PZ73 (Uncharacterized protein)
